Pentose phosphate pathway - Staphylococcus lugdunensis HKU09-01
KEGG pathway slg00030
Organism: Staphylococcus lugdunensis HKU09-01 (Prokaryotes > Bacteria > Bacilli > Staphylococcus)
Genes are placed on KEGG's reference pathway by orthology. The organism may not use every step.
Class: Metabolism > Carbohydrate metabolism

[Pentose phosphate pathway (Pentose phosphate cycle) (module M00004, complete in this genome)]
Step 1: beta-D-Glucose 6-phosphate => D-Glucono-1,5-lactone 6-phosphate. beta-D-Glucose 6-phosphate + NADP+ <=> D-Glucono-1,5-lactone 6-phosphate + NADPH + H+ (R02736, EC 1.1.1.363, 1.1.1.49). Catalysed by glucose-6-phosphate 1-dehydrogenase: SLGD_01408. Alternatively: beta-D-Glucose 6-phosphate + NAD+ <=> D-Glucono-1,5-lactone 6-phosphate + NADH + H+ (R10907, EC 1.1.1.363). Catalysed by glucose-6-phosphate 1-dehydrogenase: SLGD_01408.
Step 2: D-Glucono-1,5-lactone 6-phosphate => 6-Phospho-D-gluconate. D-Glucono-1,5-lactone 6-phosphate + H2O <=> 6-Phospho-D-gluconate (R02035, EC 3.1.1.31). Catalysed by 6-phosphogluconolactonase: SLGD_01006.
Step 3: 6-Phospho-D-gluconate => D-Ribulose 5-phosphate. 6-Phospho-D-gluconate + NADP+ <=> D-Ribulose 5-phosphate + CO2 + NADPH + H+ (R01528, EC 1.1.1.44). Catalysed by 6-phosphogluconate dehydrogenase: SLGD_01404. Alternatively: 6-Phospho-D-gluconate + NAD+ <=> D-Ribulose 5-phosphate + CO2 + NADH + H+ (R10221, EC 1.1.1.343). Catalysed by 6-phosphogluconate dehydrogenase: SLGD_01404.
Step 4: D-Ribulose 5-phosphate <=> D-Xylulose 5-phosphate (R01529, EC 5.1.3.1). Catalysed by ribulose-phosphate 3-epimerase: SLGD_01684.
Step 5: From the product of step 3: D-Ribulose 5-phosphate <=> D-Ribose 5-phosphate. D-Ribose 5-phosphate <=> D-Ribulose 5-phosphate (R01056, EC 5.3.1.6). Catalysed by ribose 5-phosphate isomerase A: SLGD_00698.
Step 6: D-Ribose 5-phosphate + D-Xylulose 5-phosphate <=> Sedoheptulose 7-phosphate + D-Glyceraldehyde 3-phosphate. Sedoheptulose 7-phosphate + D-Glyceraldehyde 3-phosphate <=> D-Ribose 5-phosphate + D-Xylulose 5-phosphate (R01641, EC 2.2.1.1). Catalysed by transketolase: SLGD_01556.
Step 7: Sedoheptulose 7-phosphate + D-Glyceraldehyde 3-phosphate <=> D-Erythrose 4-phosphate + D-Fructose 6-phosphate (R08575, EC 2.2.1.2). Catalysed by transaldolase: SLGD_01155.
Step 8: D-Erythrose 4-phosphate + D-Xylulose 5-phosphate <=> D-Fructose 6-phosphate + D-Glyceraldehyde 3-phosphate. D-Fructose 6-phosphate + D-Glyceraldehyde 3-phosphate <=> D-Erythrose 4-phosphate + D-Xylulose 5-phosphate (R01067, EC 2.2.1.1). Catalysed by transketolase: SLGD_01556.
Step 9: D-Fructose 6-phosphate <=> alpha-D-Glucose 6-phosphate. alpha-D-Glucose 6-phosphate <=> D-Fructose 6-phosphate (R13199, EC 5.3.1.9). Catalysed by glucose-6-phosphate isomerase: SLGD_01896.
Step 10: alpha-D-Glucose 6-phosphate <=> beta-D-Glucose 6-phosphate (R02739, EC 5.3.1.9). Catalysed by glucose-6-phosphate isomerase: SLGD_01896.

[Formaldehyde assimilation, ribulose monophosphate pathway (module M00345, complete in this genome)]
Step 1: D-Ribulose 5-phosphate + Formaldehyde <=> D-arabino-Hex-3-ulose 6-phosphate (R05338, EC 4.1.2.43). Catalysed by 3-hexulose-6-phosphate synthase: SLGD_02315.
Step 2: D-arabino-Hex-3-ulose 6-phosphate <=> D-Fructose 6-phosphate (R05339, EC 5.3.1.27). Catalysed by 6-phospho-3-hexuloisomerase: SLGD_02314.
Step 3: D-Fructose 6-phosphate => D-Fructose 1,6-bisphosphate. ATP + D-Fructose 6-phosphate <=> ADP + D-Fructose 1,6-bisphosphate (R00756, EC 2.7.1.11). Catalysed by 6-phosphofructokinase 1: SLGD_01231.
Step 4: D-Fructose 1,6-bisphosphate <=> D-Glyceraldehyde 3-phosphate. D-Fructose 1,6-bisphosphate <=> Glycerone phosphate + D-Glyceraldehyde 3-phosphate (R01068, EC 4.1.2.13). Catalysed by fructose-bisphosphate aldolase, class I: SLGD_00388; fructose-bisphosphate aldolase, class II: SLGD_00899.

[Further reactions]
- 2-Dehydro-3-deoxy-6-phospho-D-gluconate <=> D-Glyceraldehyde 3-phosphate + Pyruvate (R05605, EC 4.1.2.14). Catalysed by 2-dehydro-3-deoxyphosphogluconate aldolase / (4S)-4-hydroxy-2-oxoglutarate aldolase: SLGD_00134.
- D-Ribose 5-phosphate <=> 5-Phospho-alpha-D-ribose 1-diphosphate. ATP + D-Ribose 5-phosphate <=> AMP + 5-Phospho-alpha-D-ribose 1-diphosphate (R01049, EC 2.7.6.1). Catalysed by ribose-phosphate pyrophosphokinase: SLGD_02408.
- 2-Dehydro-3-deoxy-D-gluconate => 2-Dehydro-3-deoxy-6-phospho-D-gluconate. ATP + 2-Dehydro-3-deoxy-D-gluconate <=> ADP + 2-Dehydro-3-deoxy-6-phospho-D-gluconate (R01541, EC 2.7.1.45). Catalysed by 2-dehydro-3-deoxygluconokinase: SLGD_00133.
- D-Fructose 1,6-bisphosphate => D-Fructose 6-phosphate. D-Fructose 1,6-bisphosphate + H2O <=> D-Fructose 6-phosphate + Orthophosphate (R00762, EC 3.1.3.11). Catalysed by fructose-1,6-bisphosphatase III: SLGD_00492.
- alpha-D-Glucose 6-phosphate <=> beta-D-Fructose 6-phosphate (R02740, EC 5.3.1.9). Catalysed by glucose-6-phosphate isomerase: SLGD_01896.
- D-Gluconic acid => 6-Phospho-D-gluconate. ATP + D-Gluconic acid <=> ADP + 6-Phospho-D-gluconate (R01737, EC 2.7.1.12). Catalysed by gluconokinase: SLGD_00507.
- D-Ribose <=> D-Ribose 5-phosphate. ATP + D-Ribose <=> ADP + D-Ribose 5-phosphate (R01051, EC 2.7.1.15). Catalysed by ribokinase: SLGD_00292.
- alpha-D-Ribose 1-phosphate <=> D-Ribose 5-phosphate (R01057, EC 5.4.2.2, 5.4.2.7). Catalysed by phosphoglucomutase: SLGD_00511; phosphopentomutase: SLGD_00880.
- 2-Deoxy-D-ribose 1-phosphate <=> 2-Deoxy-D-ribose 5-phosphate (R02749, EC 5.4.2.7). Catalysed by phosphopentomutase: SLGD_00880.
- 2-Deoxy-D-ribose 5-phosphate <=> D-Glyceraldehyde 3-phosphate. 2-Deoxy-D-ribose 5-phosphate <=> D-Glyceraldehyde 3-phosphate + Acetaldehyde (R01066, EC 4.1.2.4). Catalysed by deoxyribose-phosphate aldolase: SLGD_00878.
- Deoxyribose <=> 2-Deoxy-D-ribose 5-phosphate. 2-Deoxy-D-ribose 5-phosphate + ADP <=> Deoxyribose + ATP (R02750, EC 2.7.1.15). Catalysed by ribokinase: SLGD_00292.

[Modules complete in this genome]
- Formaldehyde assimilation, ribulose monophosphate pathway (M00345)
- Pentose phosphate pathway (Pentose phosphate cycle) (M00004)
- PRPP biosynthesis, ribose-5P => PRPP (M00005)
- Pentose phosphate pathway, oxidative phase, glucose-6P => ribulose-5P (M00006)
- Pentose phosphate pathway, non-oxidative phase, fructose-6P => ribose-5P (M00007)
- Pentose phosphate pathway, archaea, fructose-6P => ribose-5P (M00580)
